L-arginine biosynthesis in Williamwhitmania taraxaci

Class: Amino-acid biosynthesis. Proteins placed by automatic annotation (unreviewed entries).

Sub-pathway: carbamoyl phosphate from bicarbonate
Step 1 of 1: carbamoyl-phosphate synthase (glutamine-hydrolyzing) (EC 6.3.5.5). Genes: carA (SAMN05216323_102136, A0A1G6JSH6)
  hydrogencarbonate + L-glutamine + 2 ATP + H2O = carbamoyl phosphate + L-glutamate + 2 ADP + phosphate + 2 H(+) [RHEA:18633]
  L-glutamine + H2O = L-glutamate + NH4(+) [RHEA:15889]

Not placed at a step:
Other members. Genes: argR (SAMN05216323_101258, A0A1G6HPZ2), argR (SAMN05216323_105726, A0A1G6Q551)
